Metabolic network rhea_METHJ of Methanospirillum hungatei JF-1 (strain ATCC 27890 / DSM 864 / NBRC 100397 / JF-1): one group of reactions.

- ornithine carbamoyltransferase: carbamoyl phosphate + L-ornithine <=> H(+) + L-citrulline + phosphate [generic compartment 1]. Genes: argF
- protein-L-isoaspartate(D-aspartate) O-methyltransferase: [protein]-L-isoaspartate alpha-methyl ester + S-adenosyl-L-homocysteine <=> [protein]-L-isoaspartate + S-adenosyl-L-methionine [generic compartment 1]. Genes: MHUN_RS14905
- diphthine synthase: diphthine-[translation elongation factor 2] + 3 S-adenosyl-L-homocysteine <=> 2-[(3S)-amino-3-carboxypropyl]-L-histidyl-[translation elongation factor 2] + 3 S-adenosyl-L-methionine [generic compartment 1]. Genes: dph5
- 23S rRNA (uridine(2552)-2'-O)-methyltransferase: uridine(2552) in 23S rRNA + S-adenosyl-L-methionine <=> 2'-O-methyluridine(2552) in 23S rRNA + S-adenosyl-L-homocysteine [generic compartment 1]. Genes: MHUN_RS07770
- 23S rRNA (pseudouridine(1915)-N(3))-methyltransferase: pseudouridine(1915) in 23S rRNA + S-adenosyl-L-methionine <=> N(3)-methylpseudouridine(1915) in 23S rRNA + S-adenosyl-L-homocysteine [generic compartment 1]. Genes: MHUN_RS13535
- tRNA (cytidine(56)-2'-O)-methyltransferase: 2'-O-methylcytidine(56) in tRNA + S-adenosyl-L-homocysteine <=> cytidine(56) in tRNA + S-adenosyl-L-methionine [generic compartment 1]. Genes: MHUN_RS14615
- tRNA (guanine(26)-N(2))-dimethyltransferase: guanosine(26) in tRNA + 2 S-adenosyl-L-methionine <=> N(2)-dimethylguanosine(26) in tRNA + 2 S-adenosyl-L-homocysteine [generic compartment 1]. Genes: MHUN_RS03290
- tRNA (pseudouridine(54)-N(1))-methyltransferase: N(1)-methylpseudouridine(54) in tRNA + S-adenosyl-L-homocysteine <=> pseudouridine(54) in tRNA + S-adenosyl-L-methionine [generic compartment 1]. Genes: trmY
- glycine hydroxymethyltransferase: (6S)-5,6,7,8-tetrahydrofolate + L-serine <=> (6R)-5,10-methylene-5,6,7,8-tetrahydrofolate + glycine + H2O [generic compartment 1]. Genes: glyA
- cobalt-precorrin-5B (C(1))-methyltransferase: S-adenosyl-L-homocysteine + Cobalt-precorrin 6 <=> S-adenosyl-L-methionine + Co-precorrin-5B [generic compartment 1]. Genes: MHUN_RS16815
- aspartate carbamoyltransferase: L-aspartate + carbamoyl phosphate <=> N-carbamoyl-L-aspartate + H(+) + phosphate [generic compartment 1]. Genes: pyrB

Group: Transferases: transferring one-carbon groups (EC 2.1)
